RHO GTPases Activate WASPs and WAVEs

Organism: Sus scrofa
Source: Reactome R-SSC-5663213

Inferred computationally, by protein orthology, from the curated human pathway; names of forms and residue numbers follow that pathway's proteins.

References, PMID: 24969695

Part of: RHO GTPase Effectors

Steps, following the curated links (steps without a link are placed after those that make their inputs):

1. RAC1:GTP and PIP3 bind WAVE Regulatory Complex (WRC)
Equation: RAC1:GTP [plasma membrane] + BAIAP2 [cytosol] + WAVE Regulatory Complex [cytosol] + PIP3 [plasma membrane] -> WRC:IRSp53/58:RAC1:GTP:PIP3 [plasma membrane]
Where:
  RAC1:GTP = complex of RAC1, GTP
  WAVE Regulatory Complex = complex of CYFIP1,CYFIP2, ABI, NCKAP1, WAVEs, BRK1, NCKAP1L
  CYFIP1,CYFIP2 = any of CYFIP1, CYFIP2
  ABI = any of ABI1, ABI2
  WAVEs = any of WASF2, WASF1, WASF3
  PIP3 = 1-phosphatidyl-1D-myo-inositol 3,4,5-trisphosphate(7-)
  WRC:IRSp53/58:RAC1:GTP:PIP3 = complex of RAC1:GTP, BAIAP2, WAVE Regulatory Complex, PIP3
References, PMID: 19917258, 17183359, 9843499, 19206172, 16702231, 17164293, 17477841, 21107423
Follows, from another pathway: DOCK180:ELMO exchanges GTP for GDP, activating RAC1 (in VEGFA-VEGFR2 Pathway); VEGFA dimer:p-6Y-VEGFR2 dimer:PI3K phosphorylates PIP2 to PIP3 (in VEGFA-VEGFR2 Pathway); VAV exchanges GTP for GDP on RAC1, activating it (in VEGFA-VEGFR2 Pathway); Activation of RAC1 by the PXN:CRK complex (in PTK6 Regulates RHO GTPases, RAS GTPase and MAP kinases)
Next: step 2

2. ABL phosphorylates WAVEs
Equation: WRC:IRSp53/58:RAC1:GTP:PIP3 [plasma membrane] + 3 ATP [cytosol] -> p-Y-WRC:IRSp53/58:RAC1:GTP:PIP3 [plasma membrane] + 3 ADP [cytosol]
Catalyst: ABL1 [cytosol], protein tyrosine kinase activity (EC 2.7.10.2)
Where:
  p-Y-WRC:IRSp53/58:RAC1:GTP:PIP3 = complex of p-Y-WRC, RAC1:GTP, BAIAP2, PIP3
  p-Y-WRC = complex of p-Y-WAVE, CYFIP1,CYFIP2, ABI, NCKAP1, BRK1, NCKAP1L
  p-Y-WAVE = any of phospho-WASF2 {O4'-phospho-L-tyrosine at 150}, phospho-WASF1 {O4'-phospho-L-tyrosine at 151}, phospho-WASF3 {O4'-phospho-L-tyrosine at 151}
References, PMID: 15657136, 21107423
Next: step 3

3. p-ERK phosphorylates WAVEs and ABI
Equation: p-Y-WRC:IRSp53/58:RAC1:GTP:PIP3 [plasma membrane] + 8 ATP [cytosol] -> 8 ADP [cytosol] + p-Y,S,T-WRC:IRSp53/58:RAC1:GTP:PIP3 [cytosol]
Catalyst: p-ERK dimer [cytosol], protein serine/threonine kinase activity (EC 2.7.11.-)
Where:
  p-Y,S,T-WRC:IRSp53/58:RAC1:GTP:PIP3 = complex of RAC1:GTP, BAIAP2, PIP3, p-Y,S,T-WRC
  p-Y,S,T-WRC = complex of p-ABI, CYFIP1,CYFIP2, NCKAP1, BRK1, NCKAP1L, p-Y,S,T-WAVE
  p-ABI = any of phospho-ABI1, p-4S-ABI2
  phospho-ABI1: with O-phospho-L-serine at 183, O-phospho-L-serine at 216, O-phospho-L-serine at 225, O-phospho-L-serine at 392, O-phospho-L-serine at 410
  p-4S-ABI2: with O-phospho-L-serine at 183, O-phospho-L-serine at 216, O-phospho-L-serine at 227, O-phospho-L-serine at 416
  p-Y,S,T-WAVE = any of phospho-WASF2 {O-phospho-L-serine at 343, O-phospho-L-threonine at 346, O4'-phospho-L-tyrosine at 150}, phospho-WASF1 {O4'-phospho-L-tyrosine at 151, O-phospho-L-serine, O-phospho-L-threonine}, phospho-WASF3 {O4'-phospho-L-tyrosine at 151, O-phospho-L-serine, O-phospho-L-threonine}
  p-ERK dimer = any of p-T202, Y204 MAPK3 dimer, p-T185,Y187 MAPK1 dimer
  p-T202, Y204 MAPK3 dimer = complex of 2 p-T202,Y204-MAPK3
  p-T202,Y204-MAPK3: with O-phospho-L-threonine at 202, O4'-phospho-L-tyrosine at 204
  p-T185,Y187 MAPK1 dimer = complex of 2 p-T185,Y187-MAPK1
  p-T185,Y187-MAPK1: with O-phospho-L-threonine at 185, O4'-phospho-L-tyrosine at 187
References, PMID: 21419341, 17202194, 15657136, 21107423

4. (WASPs, WAVE):G-actin:ARP2/3 binds F-actin
Equation: F-actin + WAVE2, WASP, N-WASP:ARP2/3 complex:G-actin -> Mother filament:branching complex
Location: cytosol
Where:
  WAVE2, WASP, N-WASP:ARP2/3 complex:G-actin = complex of G-actin, ARP2/3 complex (ATP bound), WAVE2, WASP, N-WASP
  G-actin = complex of ACTB, ATP
  ARP2/3 complex (ATP bound) = complex of ARPC1A, ACTR3:ATP, ARPC2, ARPC1B, ACTR2:ATP, ARPC3, ARPC5, Ghost homologue of ARPC4
  ACTR3:ATP = complex of ATP, ACTR3
  ACTR2:ATP = complex of ACTR2, ATP
  WAVE2, WASP, N-WASP = any of CDC42:GTP:p-Y-WASP/p-Y-WASL:WIP:SH3 proteins, p-Y,S,T-WRC:IRSp53/58:RAC1:GTP:PIP3, p-Y-WRC:IRSp53/58:RAC1:GTP:PIP3
  CDC42:GTP:p-Y-WASP/p-Y-WASL:WIP:SH3 proteins = complex of WIPF1, PIP2, SH3 domain proteins, CDC42:GTP, phospho-WASL
  PIP2 = 1-phosphatidyl-1D-myo-inositol 4,5-bisphosphate(5-)
  SH3 domain proteins = any of GRB2-1, NCK1, NCKIPSD
  CDC42:GTP = complex of GTP, CDC42
  phospho-WASL: with O4'-phospho-L-tyrosine at 256
  Mother filament:branching complex = complex of F-actin, WAVE2, WASP, N-WASP:ARP2/3 complex:G-actin
References, PMID: 11231582, 15040784, 21093244, 10878802, 12743368, 18391171, 11741539, 10801131, 16262445, 17477841, 9600938
Next: step 5

5. Detachment of WASP/WAVE
Equation: Mother filament:branching complex -> Mother filament:ARP2/3:actin:ADP + WAVE2, WASP, N-WASP
Location: cytosol
Where:
  Mother filament:ARP2/3:actin:ADP = complex of F-actin, Actin:ADP, ARP2/3 complex (ATP bound)
  Actin:ADP = complex of ADP, ACTB
References, PMID: 12743368, 16880808
Next: step 6

6. Branching and elongation of mother and daughter filaments
Equation: 3 G-actin + Mother filament:ARP2/3:actin:ADP -> Mother filament:branching complex:daughter filament
Location: cytosol
Where:
  Mother filament:branching complex:daughter filament = complex of 2 F-actin, ARP2/3 complex (ATP bound)
References, PMID: 15040784, 18391171
Leads on, in another pathway, to: Extension of pseudopodia by myosin-X in a PI3K dependent manner (in Regulation of actin dynamics for phagocytic cup formation)

7. WIP binds WASP,N-WASP, activating them
Equation: WIPF1 [cytosol] + SH3 domain proteins [cytosol] + CDC42:GTP:WASP/N-WASP [plasma membrane] -> CDC42:GTP:WASP/N-WASP:WIP:SH3 proteins [plasma membrane]
Where:
  CDC42:GTP:WASP/N-WASP = complex of WASL, PIP2, CDC42:GTP
  CDC42:GTP:WASP/N-WASP:WIP:SH3 proteins = complex of WIPF1, WASL, PIP2, SH3 domain proteins, CDC42:GTP
References, PMID: 10878810, 11829459, 11553796, 12213210, 11157975, 10781580, 11340081

Members (29): ABI1, ABI2, ABL1, ACTB, ACTR2, ACTR3, ARPC1A, ARPC1B, ARPC2, ARPC3, ARPC5, BAIAP2, BRK1, CDC42, CYFIP1, CYFIP2, GRB2, MAPK1, MAPK3, NCK1, NCKAP1, NCKAP1L, NCKIPSD, RAC1, WASF1, WASF2, WASF3, WASL, WIPF1